Glyoxylate and dicarboxylate metabolism - Anatilimnocola aggregata
KEGG pathway aagg00630
Organism: Anatilimnocola aggregata (Prokaryotes > Bacteria > Planctomycetota > Anatilimnocola)
Projected from a reference pathway through KEGG orthologs, so not all of it need apply to this organism.
Class: Metabolism > Carbohydrate metabolism

[Glyoxylate cycle (module M00012, partly present)]
1) Acetyl-CoA + Oxaloacetate <=> Citrate. Citrate + CoA <=> Acetyl-CoA + H2O + Oxaloacetate (R00351, EC 2.3.3.1, 2.3.3.5). Catalysed by citrate synthase: gltA2 (ETAA8_69770); 2-methylcitrate synthase: citZ (ETAA8_54250).
2) Citrate <=> cis-Aconitate. Citrate <=> cis-Aconitate + H2O (R01325, EC 4.2.1.3). Catalysed by aconitate hydratase: acn (ETAA8_30400).
3) cis-Aconitate <=> Isocitrate. Isocitrate <=> cis-Aconitate + H2O (R01900, EC 4.2.1.3). Catalysed by aconitate hydratase: acn.
4) Isocitrate => Glyoxylate. Reaction R00479. No gene is listed for this step.
5) Acetyl-CoA + Glyoxylate => (S)-Malate. Reaction R00472 or R00473 then R10612. No gene is listed for this step.
6) (S)-Malate <=> Oxaloacetate. (S)-Malate + NAD+ <=> Oxaloacetate + NADH + H+ (R00342, EC 1.1.1.37). Catalysed by malate dehydrogenase: mdh_1 (ETAA8_20670).

[Further reactions]
Acetyl-CoA => Acetoacetyl-CoA. 2 Acetyl-CoA <=> CoA + Acetoacetyl-CoA (R00238, EC 2.3.1.9). Catalysed by acetyl-CoA C-acetyltransferase: thlA (ETAA8_46310).
2-Phosphoglycolate => Glycolate. 2-Phosphoglycolate + H2O <=> Glycolate + Orthophosphate (R01334, EC 3.1.3.18). Catalysed by phosphoglycolate phosphatase: cbbZC (ETAA8_09980).
Glycolate + Oxygen <=> Glyoxylate + Hydrogen peroxide (R00475, EC 1.1.3.15). Catalysed by glycolate dehydrogenase FAD-linked subunit: ETAA8_46950; glycolate dehydrogenase FAD-binding subunit: ETAA8_46960; glycolate dehydrogenase iron-sulfur subunit: lutA_3 (ETAA8_46970).
Hydrogen peroxide => Oxygen. 2 Hydrogen peroxide <=> Oxygen + 2 H2O (R00009, EC 1.11.1.6). Catalysed by catalase: katE (ETAA8_03790), katB (ETAA8_58790).
Glyoxylate + L-Glutamate => 2-Oxoglutarate + Glycine. Glycine + 2-Oxoglutarate <=> Glyoxylate + L-Glutamate (R00372, EC 2.6.1.44). Catalysed by alanine-glyoxylate transaminase / (R)-3-amino-2-methylpropionate-pyruvate transaminase: tpa (ETAA8_48580); alanine-glyoxylate transaminase / serine-glyoxylate transaminase / serine-pyruvate transaminase: pucG (ETAA8_59590).
Glyoxylate => Glycine. L-Alanine + Glyoxylate <=> Pyruvate + Glycine (R00369, EC 2.6.1.44). Catalysed by alanine-glyoxylate transaminase / (R)-3-amino-2-methylpropionate-pyruvate transaminase: tpa; alanine-glyoxylate transaminase / serine-glyoxylate transaminase / serine-pyruvate transaminase: pucG.
Glycine => L-Serine. 5,10-Methylenetetrahydrofolate + Glycine + H2O <=> Tetrahydrofolate + L-Serine (R00945, EC 2.1.2.1). Catalysed by glycine hydroxymethyltransferase: glyA (ETAA8_35310).
L-Serine + Glyoxylate <=> Hydroxypyruvate + Glycine (R00588, EC 2.6.1.45). Catalysed by alanine-glyoxylate transaminase / serine-glyoxylate transaminase / serine-pyruvate transaminase: pucG.
Hydroxypyruvate => D-Glycerate. D-Glycerate + NAD+ <=> Hydroxypyruvate + NADH + H+ (R01388, EC 1.1.1.26). Catalysed by glyoxylate reductase: ghrB_2 (ETAA8_52780).
Glycine => Ammonia. Glycine + Tetrahydrofolate + NAD+ <=> 5,10-Methylenetetrahydrofolate + Ammonia + CO2 + NADH + H+ (R01221, EC 1.4.1.27). Catalysed by glycine cleavage system P protein (glycine dehydrogenase) subunit 1: gcvPA (ETAA8_29370); glycine cleavage system P protein (glycine dehydrogenase) subunit 2: gcvPB (ETAA8_29380); dihydrolipoyl dehydrogenase: lpdA (ETAA8_61470); glycine cleavage system T protein (aminomethyltransferase): gcvT_1 (ETAA8_29350); glycine cleavage system H protein: gcvH_1 (ETAA8_06850), gcvH_2 (ETAA8_29360).
Oxalate => Formate. Oxalate <=> Formate + CO2 (R00522, EC 4.1.1.2). Catalysed by oxalate decarboxylase: oxdD_1 (ETAA8_12440).
Formate <=> CO2. Formate + NAD+ <=> H+ + CO2 + NADH (R00519, EC 1.17.1.9). Catalysed by formate dehydrogenase beta subunit: hndC (ETAA8_36680).
Glycolate => Glyoxylate. Glycolate + Acceptor <=> Glyoxylate + Reduced acceptor (R00476, EC 1.1.99.14). Catalysed by glycolate dehydrogenase FAD-linked subunit: ETAA8_46950; glycolate dehydrogenase FAD-binding subunit: ETAA8_46960; glycolate dehydrogenase iron-sulfur subunit: lutA_3.
Glycolate <=> Glyoxylate. Glycolate + NAD+ <=> Glyoxylate + NADH + H+ (R00717, EC 1.1.1.26). Catalysed by glyoxylate reductase: ghrB_2.
L-Glutamate => L-Glutamine. ATP + L-Glutamate + Ammonia <=> ADP + Orthophosphate + L-Glutamine (R00253, EC 6.3.1.2). Catalysed by glutamine synthetase: glnA_1 (ETAA8_54820), glnA_2 (ETAA8_54830).
D-Glycerate => 2-Phospho-D-glycerate. D-Glycerate + ATP <=> 2-Phospho-D-glycerate + ADP (R08572, EC 2.7.1.165). Catalysed by glycerate 2-kinase: ttuD (ETAA8_35860).
Acetate => Acetyl-CoA. ATP + Acetate + CoA <=> AMP + Diphosphate + Acetyl-CoA (R00235, EC 6.2.1.1). Catalysed by acetyl-CoA synthetase: acsA (ETAA8_71220).
4-Hydroxy-2-oxoglutarate <=> Pyruvate + Glyoxylate (R00470, EC 4.1.3.42). Catalysed by 2-dehydro-3-deoxyphosphogluconate aldolase / (4S)-4-hydroxy-2-oxoglutarate aldolase: kdgA (ETAA8_66350).
N-Formylderivatives => Formate. 10-Formyltetrahydrofolate + H2O <=> Formate + Tetrahydrofolate (R00944, EC 3.5.1.10). Catalysed by formyltetrahydrofolate deformylase: purU (ETAA8_51540).
meso-Tartaric acid <=> 2-Hydroxy-3-oxosuccinate. meso-Tartaric acid + NAD+ <=> 2-Hydroxy-3-oxosuccinate + NADH + H+ (R02545, EC 1.1.1.93). Catalysed by tartrate dehydrogenase/decarboxylase / D-malate dehydrogenase: dmlA (ETAA8_49660).
(R,R)-Tartaric acid <=> 2-Hydroxy-3-oxosuccinate. (R,R)-Tartaric acid + NAD+ <=> 2-Hydroxy-3-oxosuccinate + NADH + H+ (R06180, EC 1.1.1.93). Catalysed by tartrate dehydrogenase/decarboxylase / D-malate dehydrogenase: dmlA.

[Compounds on the reference map, across all species]
Oxygen; CO2; Ammonia; Pyruvate; Acetyl-CoA; L-Glutamate; 2-Oxoglutarate; Hydrogen peroxide; Acetate; Oxaloacetate; Glycine; Succinate; Glyoxylate; Formate; L-Glutamine; L-Serine; Succinyl-CoA; Propanoyl-CoA; Glycerone phosphate; Butanoyl-CoA; (S)-Malate; Citrate; Glycolate; Hydroxypyruvate; 3-Phospho-D-glycerate; Oxalate; D-Glycerate; Glycolaldehyde; Isocitrate; Oxalyl-CoA; Acetoacetyl-CoA; cis-Aconitate; meso-Tartaric acid; 2-Phospho-D-glycerate; (S)-Methylmalonyl-CoA; Formyl-CoA; Crotonoyl-CoA; Pentanoyl-CoA; (R,R)-Tartaric acid; Dihydroxyfumarate; 2-Phosphoglycolate; 4-Hydroxy-2-oxoglutarate; 2-Hydroxy-3-oxopropanoate; D-Ribulose 1,5-bisphosphate; (R)-Methylmalonyl-CoA; Ethylene glycol; Mesaconate; 3-Ethylmalate; 3-Oxalomalate; 3-Propylmalate; Formyl phosphate; 2-Hydroxy-3-oxoadipate; 2-Hydroxy-3-oxosuccinate; trans-2,3-Epoxysuccinate; (R)-3-Hydroxybutanoyl-CoA; L-threo-3-Methylaspartate; L-Malyl-CoA; L-erythro-3-Methylmalyl-CoA; 2-Methylfumaryl-CoA; N-Formylderivatives; (2S)-Ethylmalonyl-CoA; (2S)-Methylsuccinyl-CoA; (2R)-Ethylmalonyl-CoA; D-Ribulose 1-phosphate

[Modules complete in this genome]
Glycine cleavage system (M00621)

[Related pathways]
Glycolysis / Gluconeogenesis; Citrate cycle (TCA cycle); Pentose phosphate pathway; Ascorbate and aldarate metabolism; Fatty acid degradation; Purine metabolism; Alanine, aspartate and glutamate metabolism; Glycine, serine and threonine metabolism; Pyruvate metabolism; Carbon fixation by Calvin cycle; Vitamin B6 metabolism; Nitrogen metabolism
